Plant reproduction > flowering > flowering modulation > effector protein (TFL/BFT/CEN)
Spirodela polyrhiza, MapMan bin assignment (MapMan store resource 545)

Identifier: 28.1.3.5
Parent bin: Plant reproduction > flowering > flowering modulation

Genes assigned to this bin (2):
- spipo19g0001700
- spipo9g0034500
